Organism: Deinobacterium chartae. Proteins placed by automatic annotation (unreviewed entries).

Member: N-acetylmuramic acid 6-phosphate etherase (EC 4.2.1.126). Genes: murQ (HNR42_003282, A0A841I459)
  N-acetyl-D-muramate 6-phosphate + H2O = N-acetyl-D-glucosamine 6-phosphate + (R)-lactate [RHEA:26410]

Pathway: N-acetylmuramate degradation (amino-sugar metabolism) in Deinobacterium chartae.
